Lipid metabolism > phytosterol metabolism > phytosterol glycosylation > UDP-glucose:sterol glucosyltransferase
Physcomitrium patens, MapMan bin assignment (MapMan store resource 542)

Identifier: 5.5.3.1
Parent bin: Lipid metabolism > phytosterol metabolism > phytosterol glycosylation

Genes assigned to this bin (5):
- pp3c2_18500v3.1
- pp3c26_4700v3.1
- pp3c9_1480v3.1
- pp3c4_26740v3.1
- pp3c10_2210v3.1
